Zeatin biosynthesis in Methylocystis sp. (strain SC2)
Subsystem of Path2Models BMID000000142642, a genome-scale metabolic model of Methylocystis sp. (strain SC2). It holds 1 reaction and 1 gene.
The model assigns no subsystems; reactions are grouped by the KEGG pathway of their KEGG reaction, so a group may be only a fragment of its pathway. Arrows are two-way because the pipeline did not curate directions.

reaction | equation | compartment | EC | gene rule | PMID
MNXR59223_i: delta2-isopentenyl-diphosphate:tRNA isopentenyltransferase | Dimethylallyl diphosphate + polynucleotide ⇌ diphosphate(3-) + tRNA containing 6-isopentenyladenosine | intracellular | 2.5.1.75, 2.5.1.8 | BN69_0403 | -